Urea degradation in Trichoderma asperellum CBS 433.97

Class: Nitrogen metabolism. Proteins placed by automatic annotation (unreviewed entries).

Sub-pathway: CO(2) and NH(3) from urea (urease route)
Step 1 of 1: urease (EC 3.5.1.5). Genes: M441DRAFT_60709 (A0A2T3YY92)
  urea + 2 H2O + H(+) = hydrogencarbonate + 2 NH4(+) [RHEA:20557]
